Organism: Aquimarina spongiae. Proteins placed by automatic annotation (unreviewed entries).

Sub-pathway: sn-glycerol 3-phosphate from glycerol
Step 1 of 1: glycerol kinase (EC 2.7.1.30); glycerol-3-phosphate dehydrogenase (EC 1.1.5.3). Genes: glpK (SAMN04488508_108258, A0A1M6J582)
  glycerol + ATP = sn-glycerol 3-phosphate + ADP + H(+) [RHEA:21644]
  a quinone + sn-glycerol 3-phosphate = dihydroxyacetone phosphate + a quinol [RHEA:18977]

Pathway: glycerol degradation via glycerol kinase pathway (polyol metabolism) in Aquimarina spongiae.
